MapMan bin: Chromatin organisation > nucleosome remodeling > ISWI chromatin remodeling complexes > shared ATPase component (CHR11/CHR17)
Species: Digitaria exilis
Database: MapMan bin assignment (PLAZA 5.0)
Identifier: 12.4.2.1
Parent bin: Chromatin organisation > nucleosome remodeling > ISWI chromatin remodeling complexes

Genes assigned to this bin (2):
- Dexi5A01G0015770
- Dexi5B01G0015950
